C5-Branched dibasic acid metabolism - Pseudomonas juntendi
KEGG pathway pju00660
Organism: Pseudomonas juntendi (Prokaryotes > Bacteria > other Gammaproteobacteria > Pseudomonas)
The steps and any description are KEGG's general ones. This genome's genes are matched to them by orthology.
Class: Metabolism > Carbohydrate metabolism

## Isoleucine biosynthesis, pyruvate => 2-oxobutanoate (module M00535, partly present)
Step 1: Pyruvate => (R)-2-Methylmalate. Reaction R07399. No gene is listed for this step.
Step 2: (R)-2-Methylmalate <=> 2-Methylmaleate. (R)-2-Methylmalate <=> 2-Methylmaleate + H2O (R03896, EC 4.2.1.35). Catalysed by 3-isopropylmalate/(R)-2-methylmalate dehydratase large subunit: leuC (L1P09_06945); 3-isopropylmalate/(R)-2-methylmalate dehydratase small subunit: leuD (L1P09_06950).
Step 3: 2-Methylmaleate <=> D-erythro-3-Methylmalate. 2-Methylmaleate + H2O <=> D-erythro-3-Methylmalate (R03898, EC 4.2.1.35). Catalysed by 3-isopropylmalate/(R)-2-methylmalate dehydratase large subunit: leuC; 3-isopropylmalate/(R)-2-methylmalate dehydratase small subunit: leuD.
Step 4: D-erythro-3-Methylmalate <=> 2-Oxobutanoate. 2-Oxobutanoate + CO2 + NADH + H+ <=> D-erythro-3-Methylmalate + NAD+ (R00994, EC 1.1.1.85). Catalysed by 3-isopropylmalate dehydrogenase: leuB (L1P09_06960).

## Further reactions
- Pyruvate => (S)-2-Acetolactate. (S)-2-Acetolactate + CO2 <=> 2 Pyruvate (R00226, EC 2.2.1.6). Catalysed by acetolactate synthase I/II/III large subunit: L1P09_12240, L1P09_19325, L1P09_20155, L1P09_21500; acetolactate synthase I/III small subunit: ilvN (L1P09_21495).
- trans-Aconitate <=> cis-Aconitate (R02244, EC 5.3.3.7). Catalysed by aconitate Delta-isomerase: L1P09_07075.
- Itaconate <=> Itaconyl-CoA. ATP + Itaconate + CoA <=> ADP + Orthophosphate + Itaconyl-CoA (R02404, EC 6.2.1.5). Catalysed by succinyl-CoA synthetase alpha subunit: sucD (L1P09_16515); succinyl-CoA synthetase beta subunit: sucC (L1P09_16520).
